Organism: Avicennia marina
Source: MapMan bin assignment (PLAZA 5.0)

Genes assigned to this bin (3):
- MSTRG.589
- MSTRG.9565
- MSTRG.10135

MapMan bin: Vesicle trafficking > endocytic trafficking > ubiquitylated cargo adaptation > cargo deubiquitination > deubiquitinase (AMSH)
Identifier: 22.4.3.2.1
Parent bin: Vesicle trafficking > endocytic trafficking > ubiquitylated cargo adaptation > cargo deubiquitination
